Protein biosynthesis > organelle machinery > mitochondrial ribosome > large ribosomal subunit proteome > component mtRPL24
Solanum tuberosum, MapMan bin assignment (PLAZA 5.0)

Identifier: 17.7.1.1.23
Parent bin: Protein biosynthesis > organelle machinery > mitochondrial ribosome > large ribosomal subunit proteome

Genes assigned to this bin (2):
- LOC102580372 (50S ribosomal protein L24)
- LOC102590082 (50S ribosomal protein L24-like)
